Phytohormone action > auxin > perception and signal transduction
Ananas comosus, MapMan bin assignment (PLAZA 5.0)

Identifier: 11.2.2
Parent bin: Phytohormone action > auxin
Child terms with annotated genes: Phytohormone action > auxin > perception and signal transduction > substrate adaptor of SCF ubiquitin ligase (TIR1/AFB) (5); Phytohormone action > auxin > perception and signal transduction > transcriptional repressor (IAA/AUX) (20); Phytohormone action > auxin > perception and signal transduction > transcriptional co-repressor (TPL/TPR) (5); Phytohormone action > auxin > perception and signal transduction > signal mediator (ARF7/ARF19) (3)

Phytohormone action > auxin > perception and signal transduction > substrate adaptor of SCF ubiquitin ligase (TIR1/AFB) (5):
Aco017824, Aco024729, LOC109711652, LOC109712459, LOC109722968

Phytohormone action > auxin > perception and signal transduction > transcriptional repressor (IAA/AUX) (20):
LOC109727420, LOC109721546, LOC109722058, Aco009797, Aco006907, Aco015175, Aco030721, LOC109721370, LOC109728750, LOC109716520, LOC109706636, Aco022098, LOC109712436, Aco005634, Aco021760, Aco011286, Aco011464, LOC109703565, Aco005230, LOC109723462

Phytohormone action > auxin > perception and signal transduction > transcriptional co-repressor (TPL/TPR) (5):
Aco001836, Aco011534, Aco013181, Aco025704, LOC109725535

Phytohormone action > auxin > perception and signal transduction > signal mediator (ARF7/ARF19) (3):
Aco011464 Aco012234 Aco018978
